A KEGG organism pathway
Organism: Agromyces mangrovi Wang et al. 2018 (Prokaryotes > Bacteria > Actinomycetota > Agromyces)
Derived from the reference map by orthology, which does not show that the pathway is active here.

[Reactions]
  Acrylamide => Acrylic acid. Acrylic acid + Ammonia <=> Acrylamide + H2O (R05551, EC 3.5.1.4). Catalysed by amidase: GCM10025877_06270, GCM10025877_11160, GCM10025877_28040.
  3-Vinylcatechol => 2-Hydroxy-6-oxoocta-2,4,7-trienoate. 3-Vinylcatechol + Oxygen <=> 2-Hydroxy-6-oxoocta-2,4,7-trienoate (R05404, EC 1.13.11.2). Catalysed by catechol 2,3-dioxygenase: GCM10025877_12150.
  2-Phenylacetamide => Phenylacetic acid. 2-Phenylacetamide + H2O <=> Phenylacetic acid + Ammonia (R02540, EC 3.5.1.4). Catalysed by amidase: GCM10025877_06270, GCM10025877_11160, GCM10025877_28040.
  Phenylacetonitrile => Phenylacetic acid. Phenylacetonitrile + 2 H2O <=> Phenylacetic acid + Ammonia (R07855, EC 3.5.5.1). Catalysed by nitrilase: GCM10025877_02700.

This pathway is Styrene degradation - Agromyces mangrovi Wang et al. 2018.
KEGG pathway amav00643
Class: Metabolism > Xenobiotics biodegradation and metabolism
